Coenzyme A biosynthesis in Kluyvera cryocrescens

Class: Cofactor biosynthesis. Proteins placed by automatic annotation (unreviewed entries).

Sub-pathway: CoA from (R)-pantothenate
Step 4 of 5: pantetheine-phosphate adenylyltransferase (EC 2.7.7.3). Genes: coaD (NCTC12993_01928, A0A2X3E7N3)
  (R)-4'-phosphopantetheine + ATP + H(+) = 3'-dephospho-CoA + diphosphate [RHEA:19801]
Step 5 of 5: dephospho-CoA kinase (EC 2.7.1.24). Genes: coaE (NCTC12993_04733, A0A2X3EF07)
  3'-dephospho-CoA + ATP = ADP + CoA + H(+) [RHEA:18245]
